One subsystem of AGORA2 Paeniclostridium sordellii W10, a genome-scale metabolic model of Paeniclostridium sordellii W10, version 2.01: 9 reactions and 11 genes.
Reactions are grouped by the subsystem they have in other AGORA2 strains.

1. 5aizc decarboxylase, EC 4.1.1.21
   5-amino-1-(5-phospho-D-ribosyl)imidazole-4-carboxylate + proton => 5-amino-1-(5-phospho-D-ribosyl)imidazole + Carbon dioxide  (cytoplasm)
   Genes: (unknown gene and Paeniclostridium_sordellii_W10__.RAST.CDS.3700) or Paeniclostridium_sordellii_W10__.RAST.CDS.3700

2. Adenosine Deaminase, EC 3.5.4.4
   Adenosine + Water + proton => Inosine + Ammonium  (cytoplasm)
   Genes: Paeniclostridium_sordellii_W10__.RAST.CDS.2104 or Paeniclostridium_sordellii_W10__.RAST.CDS.280

3. Purine-Nucleoside Phosphorylase (Inosine), EC 2.4.2.1, 2.4.2.15
   Inosine + hydrogenphosphate <=> Hypoxanthine + alpha-D-Ribose 1-phosphate  (cytoplasm)
   Genes: Paeniclostridium_sordellii_W10__.RAST.CDS.2672 or Paeniclostridium_sordellii_W10__.RAST.CDS.2213 or Paeniclostridium_sordellii_W10__.RAST.CDS.945 or Paeniclostridium_sordellii_W10__.RAST.CDS.2021

4. Purine-Nucleoside Phosphorylase (Deoxyinosine), EC 2.4.2.1, 2.4.2.4
   Deoxyinosine + hydrogenphosphate <=> 2-Deoxy-D-ribose 1-phosphate + Hypoxanthine  (cytoplasm)
   Genes: Paeniclostridium_sordellii_W10__.RAST.CDS.2021 or Paeniclostridium_sordellii_W10__.RAST.CDS.2213 or Paeniclostridium_sordellii_W10__.RAST.CDS.945 or Paeniclostridium_sordellii_W10__.RAST.CDS.2672

5. Purine-Nucleoside Phosphorylase (Deoxyadenosine), EC 2.4.2.1
   2-deoxyadenosine + hydrogenphosphate <=> 2-Deoxy-D-ribose 1-phosphate + Adenine  (cytoplasm)
   Genes: Paeniclostridium_sordellii_W10__.RAST.CDS.2672 or Paeniclostridium_sordellii_W10__.RAST.CDS.945 or Paeniclostridium_sordellii_W10__.RAST.CDS.2213 or Paeniclostridium_sordellii_W10__.RAST.CDS.2021

6. Purine-Nucleoside Phosphorylase (Deoxyguanosine), EC 2.4.2.1, 2.4.2.4
   Deoxyguanosine + hydrogenphosphate <=> 2-Deoxy-D-ribose 1-phosphate + Guanine  (cytoplasm)
   Genes: Paeniclostridium_sordellii_W10__.RAST.CDS.2213 or Paeniclostridium_sordellii_W10__.RAST.CDS.2021 or Paeniclostridium_sordellii_W10__.RAST.CDS.945 or Paeniclostridium_sordellii_W10__.RAST.CDS.2672

7. Guanine Deaminase, EC 3.5.4.3
   Guanine + Water + proton => Ammonium + Xanthine  (cytoplasm)
   Genes: Paeniclostridium_sordellii_W10__.RAST.CDS.28

8. Xanthine phosphoribosyltransferase, reversible, EC 2.4.2.22, 2.4.2.8
   Diphosphate + Xanthosine 5-phosphate <=> 5-Phospho-alpha-D-ribose 1-diphosphate + Xanthine  (cytoplasm)
   Genes: Paeniclostridium_sordellii_W10__.RAST.CDS.2526 or Paeniclostridium_sordellii_W10__.RAST.CDS.2854 or Paeniclostridium_sordellii_W10__.RAST.CDS.2985

9. Purine-Nucleoside Phosphorylase (Guanosine), EC 2.4.2.1, 2.4.2.15
   Guanosine + hydrogenphosphate <=> Guanine + alpha-D-Ribose 1-phosphate  (cytoplasm)
   Genes: Paeniclostridium_sordellii_W10__.RAST.CDS.945 or Paeniclostridium_sordellii_W10__.RAST.CDS.2213 or Paeniclostridium_sordellii_W10__.RAST.CDS.2021 or Paeniclostridium_sordellii_W10__.RAST.CDS.2672

Genes: Paeniclostridium_sordellii_W10__.RAST.CDS.3700, Paeniclostridium_sordellii_W10__.RAST.CDS.2104, Paeniclostridium_sordellii_W10__.RAST.CDS.280, Paeniclostridium_sordellii_W10__.RAST.CDS.28, Paeniclostridium_sordellii_W10__.RAST.CDS.2672, Paeniclostridium_sordellii_W10__.RAST.CDS.945, Paeniclostridium_sordellii_W10__.RAST.CDS.2213, Paeniclostridium_sordellii_W10__.RAST.CDS.2021, Paeniclostridium_sordellii_W10__.RAST.CDS.2526, Paeniclostridium_sordellii_W10__.RAST.CDS.2854, Paeniclostridium_sordellii_W10__.RAST.CDS.2985

Subsystem: Purine catabolism